A KEGG organism pathway
Organism: Streptomyces gobiensis (Prokaryotes > Bacteria > Actinomycetota > Streptomyces)
Derived from the reference map by orthology, which does not show that the pathway is active here.

[Reaction sequence 1 (genes listed for only part of it)]
Step 1: D-Glucose 1-phosphate => dTDP-glucose. dTTP + D-Glucose 1-phosphate <=> Diphosphate + dTDP-glucose (R02328, EC 2.7.7.24). Catalysed by glucose-1-phosphate thymidylyltransferase: test1122_15710.
Step 2: dTDP-glucose => dTDP-4-oxo-6-deoxy-D-glucose. dTDP-glucose <=> dTDP-4-oxo-6-deoxy-D-glucose + H2O (R06513, EC 4.2.1.46). Catalysed by dTDP-glucose 4,6-dehydratase: test1122_07575, rfbB (test1122_15715).
Step 3: dTDP-4-oxo-6-deoxy-D-glucose => dTDP-4-dehydro-beta-L-rhamnose. Reaction R06514. No gene is listed for this step.
Step 4: dTDP-4-dehydro-beta-L-rhamnose => dTDP-L-rhamnose. Reaction R02777. No gene is listed for this step.

[Further reactions]
- D-Glucose 6-phosphate <=> 1D-myo-Inositol 3-phosphate (R07324, EC 5.5.1.4). Catalysed by myo-inositol-1-phosphate synthase: test1122_12920.
- 1D-myo-Inositol 3-phosphate => myo-Inositol. 1D-myo-Inositol 3-phosphate + H2O <=> myo-Inositol + Orthophosphate (R01187, EC 3.1.3.25). Catalysed by myo-inositol-1(or 4)-monophosphatase: test1122_21685.
- myo-Inositol => 2,4,6/3,5-Pentahydroxycyclohexanone. myo-Inositol + NAD+ <=> 2,4,6/3,5-Pentahydroxycyclohexanone + NADH + H+ (R01183, EC 1.1.1.18). Catalysed by myo-inositol 2-dehydrogenase / D-chiro-inositol 1-dehydrogenase: test1122_07130, test1122_23085.
- D-Glucose => D-Glucose 6-phosphate. ATP + D-Glucose <=> ADP + D-Glucose 6-phosphate (R00299, EC 2.7.1.2). Catalysed by glucokinase: test1122_03705, test1122_10535, test1122_23110, test1122_25190.

Name of this pathway: Streptomycin biosynthesis - Streptomyces gobiensis
KEGG pathway sgob00521
Class: Metabolism > Biosynthesis of other secondary metabolites
